Organism: Aquilegia oxysepala
Source: MapMan bin assignment (PLAZA 5.0)

O-acetyltransferase (4):
Aqoxy6G01700, Aqoxy7G01252, Aqoxy4G02246, Aqoxy2G02475

O-acetylserine sulfydrylase (2):
Aqoxy2G03394, Aqoxy2G04136

MapMan bin: Amino acid metabolism > biosynthesis > serine family > cysteine
Identifier: 4.1.4.2
Parent bin: Amino acid metabolism > biosynthesis > serine family
Child terms with annotated genes: Amino acid metabolism > biosynthesis > serine family > cysteine > serine O-acetyltransferase (SAT) (4); Amino acid metabolism > biosynthesis > serine family > cysteine > O-acetylserine sulfydrylase (OASS) (2)
